Organism: Eucalyptus grandis
Source: MapMan bin assignment (PLAZA 5.0)

TRNA deaminase (2):
LOC104443458, LOC104443461

TAD2-TAD3 tRNA deaminase complex (12):
- Eucgr.C03640
- Eucgr.E02102
- Eucgr.E02175
- Eucgr.E02201
- Eucgr.E02551
- Eucgr.E02915
- LOC104444733 (tRNA-specific adenosine deaminase TAD2-like)
- LOC104444748 (uncharacterized LOC104444748)
- LOC104444919 (TMV resistance protein N)
- LOC104445106 (tRNA-specific adenosine deaminase TAD2)
- LOC104446631 (uncharacterized LOC104446631)
- LOC104452576 (tRNA-specific adenosine deaminase TAD3)

MapMan bin: RNA processing > RNA modification > adenosine deamination
Identifier: 16.5.1
Parent bin: RNA processing > RNA modification
Child terms with annotated genes: RNA processing > RNA modification > adenosine deamination > tRNA adenosine deaminase (TAD1) (2); RNA processing > RNA modification > adenosine deamination > TAD2-TAD3 tRNA adenosine deaminase complex (12)
